beta-Lactam resistance - Pseudomonas denitrificans (nom. rej.)
KEGG pathway pden01501
Organism: Pseudomonas denitrificans (nom. rej.) (Prokaryotes > Bacteria > other Gammaproteobacteria > Halopseudomonas)
Derived from the reference map by orthology, which does not show that the pathway is active here.
Class: Human Diseases > Drug resistance: antimicrobial

[Interactions and regulation (reference wiring, genes placed by orthology)]
- F1C79_06925 [oprD]/F1C79_16200 [oprD]/F1C79_31295 [oprD] activates beta-Lactam antibiotics.
- beta-Lactam antibiotics indirectly activates F1C79_30940 [ampG].
- F1C79_30940 [ampG] indirectly activates nagZ.
- F1C79_06625 [ampC] inhibits beta-Lactam antibiotics.

[Genes]
- F1C79_06925: OprD family porin [K18093; EC 3.4.21.-]
- F1C79_16200: OprD family porin [K18093; EC 3.4.21.-]
- F1C79_31295: OprD family porin [K18093; EC 3.4.21.-]
- F1C79_30940: AmpG family muropeptide MFS transporter [K08218]
- nagZ (F1C79_13625): beta-N-acetylhexosaminidase [K01207; EC 3.2.1.52]
- F1C79_06625: beta-lactamase [K01467; EC 3.5.2.6]
